AGORA2 Brachyspira aalborgi PC3517II: CoA synthesis
Organism: Brachyspira aalborgi PC3517II
8 reactions and 5 genes.

- apoprotein + CoA → acyl carrier protein + H+ + adenosine 3,5-bismonophosphate(4-) in the cytosol. acyl-carrier protein synthase (EC 2.7.8.7), no gene assigned.
- 2-Dehydropantoate + H+ + NADPH ⇌ NADP+ + (R)-Pantoate in the cytosol. 2 dehydropantoate 2 reductase (EC 1.1.1.169), encoded by Brachyspira_aalborgi_PC3517II__.RAST.CDS.1394.
- ATP + (R)-Pantothenate → D-4-Phosphopantothenate + ADP + H+ in the cytosol. Pantothenate Kinase (EC 2.7.1.33), encoded by Brachyspira_aalborgi_PC3517II__.RAST.CDS.709.
- D-4-Phosphopantothenate + ATP + L-cysteine → N-((R)-4-Phosphopantothenoyl)-L-cysteine + AMP + H+ + Diphosphate in the cytosol. Phosphopantothenate-Cysteine Ligase (EC 6.3.2.-, 6.3.2.5), encoded by Brachyspira_aalborgi_PC3517II__.RAST.CDS.864.
- N-((R)-4-Phosphopantothenoyl)-L-cysteine + H+ → CO2 + Pantetheine 4-phosphate in the cytosol. Phosphopantothenoylcysteine Decarboxylase (EC 4.1.1.36), encoded by Brachyspira_aalborgi_PC3517II__.RAST.CDS.864 and Brachyspira_aalborgi_PC3517II__.RAST.CDS.864.
- ATP + H+ + Pantetheine 4-phosphate → Dephospho-CoA + Diphosphate in the cytosol. Phosphopantetheine Adenylyltransferase (Ec 2.7.7.3), encoded by Brachyspira_aalborgi_PC3517II__.RAST.CDS.849.
- ATP + Dephospho-CoA → ADP + CoA + H+ in the cytosol. Dephospho Coenzyme A Kinase (EC 2.7.1.24), encoded by Brachyspira_aalborgi_PC3517II__.RAST.CDS.403.
- D-4-Phosphopantothenate + CTP + L-cysteine → N-((R)-4-Phosphopantothenoyl)-L-cysteine + CMP + H+ + Diphosphate in the cytosol. (R)-4-Phosphopantothenate:L-Cysteine Ligase Ec:6.3.2.5, encoded by Brachyspira_aalborgi_PC3517II__.RAST.CDS.864.